Fatty acid biosynthesis in Thermodesulfobium acidiphilum

Class: Lipid metabolism. Proteins placed by automatic annotation (unreviewed entries).

Member: beta-ketoacyl-[acyl-carrier-protein] synthase III (EC 2.3.1.180). Genes: fabH (TDSAC_1411, A0A2R4W1R9)
  malonyl-[ACP] + acetyl-CoA + H(+) = 3-oxobutanoyl-[ACP] + CO2 + CoA [RHEA:12080]
Member: 3-oxoacyl-[acyl-carrier-protein] reductase (EC 1.1.1.100). Genes: TDSAC_1409 (A0A2R4W1T5)
  a (3R)-hydroxyacyl-[ACP] + NADP(+) = a 3-oxoacyl-[ACP] + NADPH + H(+) [RHEA:17397]
Member: beta-ketoacyl-[acyl-carrier-protein] synthase I (EC 2.3.1.41); beta-ketoacyl-[acyl-carrier-protein] synthase II (EC 2.3.1.179). Genes: TDSAC_1406 (A0A2R4W205)
  a fatty acyl-[ACP] + malonyl-[ACP] + H(+) = a 3-oxoacyl-[ACP] + holo-[ACP] + CO2 [RHEA:22836]
  (9Z)-hexadecenoyl-[ACP] + malonyl-[ACP] + H(+) = 3-oxo-(11Z)-octadecenoyl-[ACP] + holo-[ACP] + CO2 [RHEA:55040]
Other members. Genes: TDSAC_0106 (A0A2R4VY69), acpP (TDSAC_1408, A0A2R4W224)
